A KEGG organism pathway
Organism: Comamonas terrigena (Prokaryotes > Bacteria > Betaproteobacteria > Comamonas)
Derived from the reference map by orthology, which does not show that the pathway is active here.
Only part of this genome's gene assignments is listed here.

Reactions:
  L-Tyrosine <=> 3-(4-Hydroxyphenyl)pyruvate. L-Tyrosine + 2-Oxoglutarate <=> 3-(4-Hydroxyphenyl)pyruvate + L-Glutamate (R00734, EC 2.6.1.57, 2.6.1.9). Catalysed by histidinol-phosphate aminotransferase: hisC (CT3_00760), hisC2 (CT3_06820), CT3_29650; aromatic-amino-acid transaminase: tyrB-2 (CT3_18890).
  Prephenate => 3-(4-Hydroxyphenyl)pyruvate. Prephenate + NAD+ <=> 3-(4-Hydroxyphenyl)pyruvate + CO2 + NADH + H+ (R01728, EC 1.3.1.12). Catalysed by prephenate dehydrogenase: tyrA (CT3_18480).

This pathway is Novobiocin biosynthesis - Comamonas terrigena.
KEGG pathway ctez00401
Class: Metabolism > Biosynthesis of other secondary metabolites
